Organism: Corchorus capsularis
Source: CcapsularisCyc enzyme list, placed on PMN pathways by enzyme name (computationally predicted pathway/genome database)

Steps:
1. (S)-(+)-allantoin [out] + H+ [out] => (S)-(+)-allantoin [in] + H+ [in] (location: inner membrane (sensu Gram-negative Bacteria))
   no enzyme is linked to this step in the database
2. (S)-(+)-allantoin + H2O => H+ + allantoate (EC 3.5.2.5)
   enzyme: allantoinase, encoded by CCACVL1_17270, CCACVL1_15655
3. 2 H+ + allantoate + H2O => (S)-ureidoglycine + ammonium + CO2 (EC 3.5.3.9)
   enzyme: allantoate amidohydrolase, encoded by CCACVL1_13199
4. (S)-ureidoglycine + H2O => (S)-ureidoglycolate + ammonium (EC 3.5.3.26)
   enzyme: (S)-ureidoglycine aminohydrolase, encoded by CCACVL1_05257
5. 2 H+ + H2O + (S)-ureidoglycolate => 2 ammonium + CO2 + glyoxylate (EC 3.5.1.116)
   enzyme: ureidoglycolate amidohydrolase, encoded by CCACVL1_27588

Genes (5): CCACVL1_17270, CCACVL1_15655, CCACVL1_13199, CCACVL1_05257, CCACVL1_27588

This is the pathway allantoin degradation to glyoxylate II

Identifier: PWY-5692
Pathway class: Allantoin Degradation
Sub-pathways: allantoin degradation to ureidoglycolate II (ammonia producing)
Evidence in the reference record: experimental
References: PMID 10860551

Summary (from the reference record of this pathway):
As part of the allantoin degradation pathway, allantoate can be converted to S-ureidoglycolate in two routes. In one route (EC 3.5.3.4) the nitrogen is liberated as urea and in the other (EC 3.5.3.9) it is liberated as ammonia (the later route is performed in two steps, via the intermediate a (-)-ureidoglycine). In addition, there are two possible routes from S-ureidoglycolate to glyoxylate: In one route (EC 4.3.2.3) nitrogen is liberated as urea, and the other (EC 3.5.3.19) it is liberated as ammonia. There has been an ongoing debate which of these routes is used by the soy bean plant Glycine max. Early reports found that different cultivars were utilizing different routes [PMID 16664492, 16664133, 16665292, 16666035, 10944160]. Specifically, [PMID 16666035] reported that this plant is the first organism in which the whole pathway proceeds without production of urea, and this pathway is described here. It should be noted that a later study questioned this statement, suggesting that the previous investigations may have been misled by side effects of the enzyme inhibitor used. That study proposed that both cultivars are utilizing the same degradation pathway, in which the route from allantoate to S-ureidoglycolate involves the production of ammonia, while the conversion of S-ureidoglycolate to glyoxylate was carried out by EC 4.3.2.3, resulting in production of urea [PMID 15020640] (see allantoin degradation to glyoxylate III).
